Organism: Alkalidesulfovibrio alkalitolerans DSM 16529. Proteins placed by automatic annotation (unreviewed entries).

Sub-pathway: glycine from L-serine
Step 1 of 1: glycine hydroxymethyltransferase (EC 2.1.2.1). Genes: glyA (dsat_0461, S7T915)
  (6R)-5,10-methylene-5,6,7,8-tetrahydrofolate + glycine + H2O = (6S)-5,6,7,8-tetrahydrofolate + L-serine [RHEA:15481]

Pathway: glycine biosynthesis (amino-acid biosynthesis) in Alkalidesulfovibrio alkalitolerans DSM 16529.
